One subsystem of EMBL GEMs Hydrogenimonas thermophila EP1 55 1, a genome-scale metabolic model of Hydrogenimonas thermophila EP1 55 1: 3 reactions and 2 genes.
The model file names no subsystems; reactions are grouped by the subsystem or pathway that their identifiers have in BiGG, VMH, KEGG or MetaCyc, so a group may be only a fragment of its pathway.

- H2O + (R)-S-Lactoylglutathione → Reduced glutathione + H+ + D-Lactate in the cytosol. Hydroxyacylglutathione hydrolase (EC 3.1.2.6), encoded by WP_092913975.1.
- Dihydroxyacetone phosphate → Methylglyoxal + Phosphate in the cytosol. Methylglyoxal synthase (EC 4.2.3.3), spontaneous (no gene).
- H+ + Methylglyoxal + NADPH → Acetol + NADP+ in the cytosol. Aldose reductase (methylglyoxal) (EC 1.1.1.-), encoded by WP_092913194.1.

Genes: WP_092913194.1, WP_092913975.1

Subsystem: Methylglyoxal Metabolism